One subsystem of 10089 (GEMsforTrophicLevels), a genome-scale metabolic model of Mus caroli: 4 reactions and 3 genes.

- 5alpha-cholesta-7,24-dien-3beta-ol + H+ + NADPH -> lathosterol + NADP+ in the cytosol. HMR_1533 (EC 1.3.1.72), encoded by Dhcr24. PMID 7946524.
- H+ + lathosterol + NADH + O2 -> 2 H2O + NAD+ + provitamin D3 in the cytosol. HMR 1557 (EC 1.14.21.6), encoded by Sc5d. PMID 11731337, 7946524.
- H+ + NADPH + provitamin D3 -> cholesterol + NADP+ in the cytosol. Cholesterol:NADP+ Delta7-Oxidoreductase (EC 1.3.1.21), encoded by Dhcr7. PMID 15670717, 7946524, 9465114.
- H+ + lathosterol + NADPH + O2 -> 2 H2O + NADP+ + provitamin D3 in the cytosol. HMR_1558 (EC 1.14.21.6), encoded by Sc5d. PMID 11731337, 7946524.

Genes: Dhcr24, Sc5d, Dhcr7

Subsystem: Cholesterol biosynthesis 2